Organism: Ananas comosus
Source: MapMan bin assignment (PLAZA 5.0)

Genes assigned to this bin (2):
- Aco010097
- Aco022637

MapMan bin: Protein modification > lipidation > glycophosphatidylinositol (GPI) anchor addition > GPI pre-assembly > mannosyltransferase-III (PIG-B)
Identifier: 18.3.4.1.5
Parent bin: Protein modification > lipidation > glycophosphatidylinositol (GPI) anchor addition > GPI pre-assembly
